Pantothenate and CoA biosynthesis in Nanosynbacter lyticus
Subsystem of 1476577.3 (emmamglass/ProbioticsAndWomensHealth), a genome-scale metabolic model of Nanosynbacter lyticus. It holds 6 reactions and 1 gene.
The model file names no subsystems; reactions are grouped by the subsystem or pathway that their identifiers have in BiGG, VMH, KEGG or MetaCyc, so a group may be only a fragment of its pathway.
Identifiers like fsi:Flexsi_1853 are KEGG genes, often of other species, which seem to stand in for this genome's matching genes.

- Pantoate + NADP <-> 2-Dehydropantoate + NADPH + H+ in the cytosol. (R)-Pantoate:NADP+ 2-oxidoreductase (EC 1.1.1.169), encoded by fsi:Flexsi_1853.
- Dephospho-CoA + H2O <-> Phosphopantetheine + AMP + 2 H+ in the cytosol. Dephospho-CoA nucleotidohydrolase (EC 3.6.1.9), no gene assigned.
- ATP + PAN <-> ADP + H+ + 4-phosphopantothenate in the cytosol. ATP:pantothenate 4'-phosphotransferase (EC 2.7.1.33), no gene assigned.
- 4-phosphopantothenate + ATP + L-Cysteine -> (R)-4'-Phosphopantothenoyl-L-cysteine + PPi + AMP + 2 H+ in the cytosol. (R)-4'-Phosphopantothenate:L-cysteine ligase (EC 6.3.2.5, 6.3.2.51), no gene assigned.
- (R)-4'-Phosphopantothenoyl-L-cysteine + H+ -> CO2 + Phosphopantetheine in the cytosol. N-[(R)-4'-Phosphopantothenoyl]-L-cysteine carboxy-lyase (EC 4.1.1.36), no gene assigned.
- Dephospho-CoA + ATP -> ADP + CoA + H+ in the cytosol. ATP:dephospho-CoA 3'-phosphotransferase (EC 2.7.1.24), no gene assigned.